DTTP biosynthesis in Maribacter luteus

Class: Pyrimidine metabolism. Proteins placed by automatic annotation (unreviewed entries).

Member: thymidylate synthase (EC 2.1.1.45). Genes: thyA (GJ691_16925, A0A6I2MQB0)
  dUMP + (6R)-5,10-methylene-5,6,7,8-tetrahydrofolate = 7,8-dihydrofolate + dTMP [RHEA:12104]
